Organism: Lolium perenne
Source: MapMan bin assignment (PLAZA 5.0)

Genes assigned to this bin (1):
- V3.Lp_chr5_0G6014

MapMan bin: Cell cycle organisation > DNA replication > elongation > DNA polymerase alpha complex > replication fork tethering component POLA2
Identifier: 13.2.3.1.2
Parent bin: Cell cycle organisation > DNA replication > elongation > DNA polymerase alpha complex
